Organism: Ureibacillus thermosphaericus. Proteins placed by automatic annotation (unreviewed entries).

Sub-pathway: IMP from 5-formamido-1-(5-phospho-D-ribosyl)imidazole-4-carboxamide
Step 1 of 1: IMP cyclohydrolase (EC 3.5.4.10); phosphoribosylaminoimidazolecarboxamide formyltransferase (EC 2.1.2.3). Genes: purH (HNR36_001426, A0A840PT26)
  IMP + H2O = 5-formamido-1-(5-phospho-D-ribosyl)imidazole-4-carboxamide [RHEA:18445]
  (6R)-10-formyltetrahydrofolate + 5-amino-1-(5-phospho-beta-D-ribosyl)imidazole-4-carboxamide = 5-formamido-1-(5-phospho-D-ribosyl)imidazole-4-carboxamide + (6S)-5,6,7,8-tetrahydrofolate [RHEA:22192]

Sub-pathway: N(1)-(5-phospho-D-ribosyl)glycinamide from 5-phospho-alpha-D-ribose 1-diphosphate
Step 1 of 2: amidophosphoribosyltransferase (EC 2.4.2.14). Genes: purF (HNR36_001429, A0A840PST8)
  5-phospho-beta-D-ribosylamine + L-glutamate + diphosphate = 5-phospho-alpha-D-ribose 1-diphosphate + L-glutamine + H2O [RHEA:14905]
Step 2 of 2: phosphoribosylamine--glycine ligase (EC 6.3.4.13). Genes: purD (HNR36_001425, A0A840PRC3)
  5-phospho-beta-D-ribosylamine + glycine + ATP = N(1)-(5-phospho-beta-D-ribosyl)glycinamide + ADP + phosphate + H(+) [RHEA:17453]

Sub-pathway: N(2)-formyl-N(1)-(5-phospho-D-ribosyl)glycinamide from N(1)-(5-phospho-D-ribosyl)glycinamide (10-formyl THF route)
Step 1 of 1: phosphoribosylglycinamide formyltransferase 1 (EC 2.1.2.2). Genes: purN (HNR36_001427, A0A840PWE1)
  N(1)-(5-phospho-beta-D-ribosyl)glycinamide + (6R)-10-formyltetrahydrofolate = N(2)-formyl-N(1)-(5-phospho-beta-D-ribosyl)glycinamide + (6S)-5,6,7,8-tetrahydrofolate + H(+) [RHEA:15053]

Sub-pathway: 5-amino-1-(5-phospho-D-ribosyl)imidazole from N(2)-formyl-N(1)-(5-phospho-D-ribosyl)glycinamide
Step 1 of 2: phosphoribosylformylglycinamidine synthase (EC 6.3.5.3). Genes: purL (HNR36_001430, A0A840PUX1), purS (HNR36_001432, A0A840Q1X1)
  N(2)-formyl-N(1)-(5-phospho-beta-D-ribosyl)glycinamide + L-glutamine + ATP + H2O = 2-formamido-N(1)-(5-O-phospho-beta-D-ribosyl)acetamidine + L-glutamate + ADP + phosphate + H(+) [RHEA:17129]
Step 1 of 2: phosphoribosylformylglycinamidine synthase (EC 6.3.5.3); glutaminase (EC 3.5.1.2). Genes: purQ (HNR36_001431, A0A840PKU6)
  N(2)-formyl-N(1)-(5-phospho-beta-D-ribosyl)glycinamide + L-glutamine + ATP + H2O = 2-formamido-N(1)-(5-O-phospho-beta-D-ribosyl)acetamidine + L-glutamate + ADP + phosphate + H(+) [RHEA:17129]
  L-glutamine + H2O = L-glutamate + NH4(+) [RHEA:15889]
Step 2 of 2: phosphoribosylformylglycinamidine cyclo-ligase (EC 6.3.3.1). Genes: purM (HNR36_001428, A0A840PWF7)
  2-formamido-N(1)-(5-O-phospho-beta-D-ribosyl)acetamidine + ATP = 5-amino-1-(5-phospho-beta-D-ribosyl)imidazole + ADP + phosphate + H(+) [RHEA:23032]

Sub-pathway: 5-amino-1-(5-phospho-D-ribosyl)imidazole-4-carboxylate from 5-amino-1-(5-phospho-D-ribosyl)imidazole (N5-CAIR route)
Step 1 of 2: 5-(carboxyamino)imidazole ribonucleotide synthase (EC 6.3.4.18). Genes: purK (HNR36_001435, A0A840PRD1)
  5-amino-1-(5-phospho-beta-D-ribosyl)imidazole + hydrogencarbonate + ATP = 5-carboxyamino-1-(5-phospho-D-ribosyl)imidazole + ADP + phosphate + 2 H(+) [RHEA:19317]
Step 2 of 2: 5-(carboxyamino)imidazole ribonucleotide mutase (EC 5.4.99.18). Genes: purE (HNR36_001436, A0A840PT37)
  5-carboxyamino-1-(5-phospho-D-ribosyl)imidazole + H(+) = 5-amino-1-(5-phospho-D-ribosyl)imidazole-4-carboxylate [RHEA:13193]

Sub-pathway: 5-amino-1-(5-phospho-D-ribosyl)imidazole-4-carboxamide from 5-amino-1-(5-phospho-D-ribosyl)imidazole-4-carboxylate
Step 1 of 2: phosphoribosylaminoimidazolesuccinocarboxamide synthase (EC 6.3.2.6). Genes: purC (HNR36_001433, A0A840PT46), purC (HNR36_002787, A0A840PWJ7)
  5-amino-1-(5-phospho-D-ribosyl)imidazole-4-carboxylate + L-aspartate + ATP = (2S)-2-[5-amino-1-(5-phospho-beta-D-ribosyl)imidazole-4-carboxamido]succinate + ADP + phosphate + 2 H(+) [RHEA:22628]
Step 2 of 2: adenylosuccinate lyase (EC 4.3.2.2). Genes: HNR36_001434 (A0A840PXV5)
  N(6)-(1,2-dicarboxyethyl)-AMP = fumarate + AMP [RHEA:16853]
  (2S)-2-[5-amino-1-(5-phospho-beta-D-ribosyl)imidazole-4-carboxamido]succinate = 5-amino-1-(5-phospho-beta-D-ribosyl)imidazole-4-carboxamide + fumarate [RHEA:23920]

Pathway: IMP biosynthesis via de novo pathway (purine metabolism) in Ureibacillus thermosphaericus.
